Quorum sensing - Nocardioides piscis
KEGG pathway npi02024
Organism: Nocardioides piscis (Prokaryotes > Bacteria > Actinomycetota > Nocardioides)
Derived from the reference map by orthology, which does not show that the pathway is active here.
Class: Cellular Processes > Cellular community - prokaryotes

Quorum sensing (QS) is a regulatory system that allows bacteria to share information about cell density and adjust gene expression accordingly. All QS bacteria produce and release chemical signal molecules called autoinducers (AIs) that increase in concentration as a function of cell density. The most commonly studied AIs belong to one of the following three categories: acylated homoserine lactones, also referred to as AI-1, used by Gram-negative bacteria; peptide signals, used by Gram-positive bacteria; and AI-2, used by both Gram-negative and Gram-positive bacteria. QS can be divided into at least 4 steps: production of AIs by the bacterial cell; release of AIs, either actively or passively, into the surrounding environment; recognition of AIs by specific receptors; and leading to changes in gene regulation once they exceed a threshold concentration. The processes controlled by QS include virulence, competence, conjugation, antibiotic production, motility, sporulation, and biofilm formation.

## Genes
  G7071_06015: aminodeoxychorismate/anthranilate synthase component II [K01658; EC 4.1.3.27]
  G7071_16905: 3-deoxy-7-phosphoheptulonate synthase class II [K01626; EC 2.5.1.54]
  G7071_08205: ABC transporter substrate-binding protein [K01999]
  G7071_11700: ABC transporter substrate-binding protein [K01999]
  G7071_13455: branched-chain amino acid ABC transporter substrate-binding protein [K01999]
  G7071_12895: ABC transporter substrate-binding protein [K01999]
  G7071_08215: branched-chain amino acid ABC transporter permease [K01997]
  G7071_12900: branched-chain amino acid ABC transporter permease [K01997]
  G7071_08210: branched-chain amino acid ABC transporter permease [K01998]
  G7071_11695: branched-chain amino acid ABC transporter permease [K01998]
  G7071_13465: branched-chain amino acid ABC transporter permease [K01998]
  G7071_12905: branched-chain amino acid ABC transporter permease [K01998]
  G7071_07605: ABC transporter ATP-binding protein [K01995]
  G7071_08225: ABC transporter ATP-binding protein [K01995]
  G7071_08235: ATP-binding cassette domain-containing protein [K01995]
  G7071_11680: ABC transporter ATP-binding protein [K01995]
  G7071_13470: ABC transporter ATP-binding protein [K01995]
  G7071_12910: ABC transporter ATP-binding protein [K01995]
  G7071_07610: ABC transporter ATP-binding protein [K01996]
  G7071_08220: ABC transporter ATP-binding protein [K01996]
  G7071_11705: ABC transporter ATP-binding protein [K01996]
  G7071_13475: ABC transporter ATP-binding protein [K01996]
  G7071_12915: ABC transporter ATP-binding protein [K01996]
  G7071_11615: long-chain fatty acid--CoA ligase [K01897; EC 6.2.1.3]
  G7071_11685: long-chain fatty acid--CoA ligase [K01897; EC 6.2.1.3]
  G7071_13570: AMP-binding protein [K01897; EC 6.2.1.3]
  G7071_17010: long-chain fatty acid--CoA ligase [K01897; EC 6.2.1.3]
  G7071_02725: long-chain fatty acid--CoA ligase [K01897; EC 6.2.1.3]
  G7071_06745: long-chain fatty acid--CoA ligase [K01897; EC 6.2.1.3]
  G7071_04705: cyclic nucleotide-binding domain-containing protein [K10914]
  G7071_03620: Crp/Fnr family transcriptional regulator [K10914]
  ribD (G7071_14145): bifunctional diaminohydroxyphosphoribosylaminopyrimidine deaminase/5-amino-6-(5-phosphoribosylamino)uracil reductase RibD [K11752; EC 3.5.4.26, 1.1.1.193]
  G7071_15320: hypothetical protein [K02035]
  G7071_16280: ABC transporter substrate-binding protein [K02035]
  G7071_12705: ABC transporter substrate-binding protein [K02035]
  G7071_12765: ABC transporter substrate-binding protein [K02035]
  G7071_16275: ABC transporter permease [K02033]
  G7071_12710: ABC transporter permease [K02033]
  G7071_16285: ABC transporter permease [K02034]
  G7071_12715: ABC transporter permease [K02034]
  G7071_16270: ABC transporter ATP-binding protein [K02031]
  G7071_12720: ABC transporter ATP-binding protein [K02031]
  G7071_16265: dipeptide ABC transporter ATP-binding protein [K02032]
  G7071_12725: ATP-binding cassette domain-containing protein [K02032]
  yidC (G7071_05240): membrane protein insertase YidC [K03217]
  secE (G7071_02305): preprotein translocase subunit SecE [K03073]
  secG (G7071_15545): preprotein translocase subunit SecG [K03075]
  secY (G7071_08055): preprotein translocase subunit SecY [K03076]
  yajC (G7071_16330): preprotein translocase subunit YajC [K03210]
  secA (G7071_09330): preprotein translocase subunit SecA [K03070; EC 7.4.2.8]
  ftsY (G7071_17660): signal recognition particle-docking protein FtsY [K03110]
  ffh (G7071_17595): signal recognition particle protein [K03106; EC 3.6.5.4]

## Compounds on the reference map, across all species
Oxygen; Orthophosphate; Sulfate; Succinate semialdehyde; 4-Aminobutanoate; L-Noradrenaline; L-Adrenaline; L-Fucose; N-Butyryl-L-homoserine lactone; N-(3-Oxooctanoyl)homoserine lactone; N-Heptanoylhomoserine lactone; N-(3-Hydroxy-7-cis-tetradecenoyl)homoserine lactone; 2-Heptyl-3-hydroxy-quinolone; AI-2; 3',5'-Cyclic diGMP; CAI-1; N-Acyl-L-homoserine lactone; cis-11-Methyl-2-dodecenoic acid; 2-Heptyl-4(1H)-quinolone; N-(4-Coumaroyl)-L-homoserine lactone; (4S)-4-Hydroxy-5-phosphooxypentane-2,3-dione; N-(3-Hydroxybutanoyl)-L-homoserine lactone; N-Hexanoyl-L-homoserine lactone; N-(3-Oxohexanoyl)-L-homoserine lactone; N-Octanoyl-L-homoserine lactone; N-3-Hydroxyoctanoyl-L-homoserine lactone; N-3-Oxo-dodecanoyl-L-homoserine lactone; cis-2-Dodecenoic acid; AIP-1; CSP; CSP; Blp; SHP2; SHP3; cCF10; iCF10; cAD1; iAD1; ComX pheromone; PhrA pentapeptide; PhrC pentapeptide; PhrE pentapeptide; PhrF pentapeptide; PhrG pentapeptide; PhrH pentapeptide; PhrK pentapeptide; NprX peptide; PapR peptide; AIP-2; AIP-3; AIP-4; AgrD peptide; AgrD1 peptide; GBAP; R-THMF
